EMBL GEMs Bacillus alkalinitrilicus DSM 22532: Glycolysis / Gluconeogenesis
Organism: Bacillus alkalinitrilicus DSM 22532
23 reactions and 31 genes.
The model file names no subsystems; reactions are grouped by the subsystem or pathway that their identifiers have in BiGG, VMH, KEGG or MetaCyc, so a group may be only a fragment of its pathway.

- Ethanol + NADP+ <=> Acetaldehyde + H+ + NADPH in the cytosol. Alcohol dehydrogenase (ethanol, NADP) (EC 1.1.1.1, 1.1.1.184, 1.1.1.2), encoded by WP_078427582.1.
- D-Glycerate 2-phosphate <=> H2O + Phosphoenolpyruvate in the cytosol. Enolase (EC 4.2.1.11), encoded by WP_078429231.1 or WP_078429939.1.
- ADP + H+ + Phosphoenolpyruvate => ATP + Pyruvate in the cytosol. Pyruvate kinase (EC 2.7.1.40), encoded by WP_075386016.1.
- L-Lactate + NAD+ <=> H+ + NADH + Pyruvate in the cytosol. L-lactate dehydrogenase (EC 1.1.1.27), encoded by WP_078428822.1.
- CoA + NAD+ + Pyruvate => Acetyl-CoA + CO2 + NADH in the cytosol. Pyruvate dehydrogenase (EC 2.3.1.12), encoded by (WP_078430610.1 and WP_078430611.1 and WP_078430612.1) or (WP_078430610.1 and WP_078430611.1 and WP_078430612.1 and WP_078430987.1).
- CoA + Pyruvate + 2 Oxidized ferredoxin => Acetyl-CoA + CO2 + H+ + 2 Reduced ferredoxin in the cytosol. Pyruvate-ferredoxin oxidoreductase (EC 1.2.7.1, 1.2.7.11), no gene assigned.
- NAD+ + Dihydrolipolprotein => H+ + NADH + Lipoylprotein in the cytosol. Glycine-cleavage complex (EC 1.8.1.4), encoded by WP_078428279.1 or WP_078430612.1.
- D-Glycerate 2-phosphate <=> 3-Phospho-D-glycerate in the cytosol. Phosphoglycerate mutase (EC 5.4.2.12), encoded by WP_078427261.1 or WP_078428538.1 or WP_078429205.1.
- D-Fructose 6-phosphate <=> Dihydroxyacetone + Glyceraldehyde 3-phosphate in the cytosol. Fructose 6-phosphate aldolase (EC 4.1.2), no gene assigned.
- D-Fructose 1,6-bisphosphate <=> Dihydroxyacetone phosphate + Glyceraldehyde 3-phosphate in the cytosol. Fructose-bisphosphate aldolase (EC 4.1.2.13), encoded by WP_078430573.1.
- Dihydroxyacetone phosphate <=> Glyceraldehyde 3-phosphate in the cytosol. Triose-phosphate isomerase (EC 5.3.1.1), encoded by WP_078429937.1.
- Glyceraldehyde 3-phosphate + NAD+ + Phosphate <=> 3-Phospho-D-glyceroyl phosphate + H+ + NADH in the cytosol. Glyceraldehyde-3-phosphate dehydrogenase (EC 1.2.1.59), encoded by WP_078429935.1.
- 3-Phospho-D-glyceroyl phosphate + H+ + NADPH => Glyceraldehyde 3-phosphate + NADP+ + Phosphate in the cytosol. Glyceraldehyde-3-phosphate dehydrogenase (NAD(P)+) (phosphorylating) (EC 1.2.1.59), encoded by WP_075388335.1.
- D-Fructose 1,6-bisphosphate + H2O => D-Fructose 6-phosphate + Phosphate in the cytosol. Fructose-bisphosphatase (EC 3.1.3.11), encoded by WP_075385257.1 or WP_078429980.1.
- ATP + D-Fructose 6-phosphate => ADP + D-Fructose 1,6-bisphosphate + H+ in the cytosol. Phosphofructokinase (EC 2.7.1.11), encoded by WP_075386015.1.
- D-Glucose 6-phosphate <=> D-Fructose 6-phosphate in the cytosol. Glucose-6-phosphate isomerase (EC 5.3.1.9), encoded by WP_078430022.1.
- D-Glucose 6-phosphate + H2O => D-Glucose + Phosphate in the cytosol. Glucose-6-phosphate phosphatase (EC 3.1.3.9), encoded by WP_075387545.1.
- ATP + D-Glucose => ADP + D-Glucose 6-phosphate + H+ in the cytosol. Hexokinase (D-glucose:ATP) (EC 2.7.1.2), encoded by WP_075388699.1 or WP_078429099.1.
- Glycogen => Branching glycogen in the cytosol. 1,4-alpha-glucan branching enzyme (glycogen -> bglycogen) (EC 2.4.1.18), encoded by WP_078429053.1.
- Branching glycogen => Glycogen in the cytosol. Glycogen debranching enzyme (bglycogen -> glycogen) (EC 2.4.1.18), no gene assigned.
- Glycogen + Phosphate => D-Glucose 1-phosphate in the cytosol. Glycogen phosphorylase, encoded by WP_078429053.1 or WP_078429056.1.
- ATP + D-Glucose 1-phosphate + H+ => ADPglucose + Diphosphate in the cytosol. Glucose-1-phosphate adenylyltransferase (EC 2.7.7.27), encoded by WP_078429054.1 or WP_078429055.1 or WP_078429733.1.
- ADPglucose => ADP + Glycogen + H+ in the cytosol. Glycogen synthase (ADPGlc) (EC 2.4.1.21), encoded by WP_078428479.1 or WP_078430869.1.

Genes: WP_078427582.1, WP_078429231.1, WP_078429939.1, WP_078430573.1, WP_075385257.1, WP_078429980.1, WP_075387545.1, WP_078429935.1, WP_075388335.1, WP_078428279.1, WP_078430612.1, WP_078429053.1, WP_078429056.1, WP_078428479.1, WP_078430869.1, WP_078429054.1, WP_078429055.1, WP_078429733.1, WP_075388699.1, WP_078429099.1, WP_078428822.1, WP_078430610.1, WP_078430611.1, WP_078430987.1, WP_075386015.1, WP_078430022.1, WP_078427261.1, WP_078428538.1, WP_078429205.1, WP_075386016.1, WP_078429937.1